Monobactam biosynthesis - Streptomyces longhuiensis
KEGG pathway slon00261
Organism: Streptomyces longhuiensis (Prokaryotes > Bacteria > Actinomycetota > Streptomyces)
Derived from the reference map by orthology, which does not show that the pathway is active here.
Class: Metabolism > Biosynthesis of other secondary metabolites

Monobactams are beta-lactam antibiotics containing a monocyclic beta-lactam nucleus, which is structurally different from penicillin and cephalosporin core structures with another fused ring. This diagram shows biosynthesis of nocardicin A, a naturally occurring monobactam, via the pentapeptide formed by condensation of L-4-hydroxyphenylglycine (L-pHPG), L-arginine and L-serine. Other naturally occurring monobactams are also shown but the biosynthetic pathway is not yet fully characterized. Sulfazecin and other 3-aminomonobactamic acid derivatives are derived from serine or threonine, and tabtoxinine-beta-lactam is a phytotoxin. Aztreonam, a synthetic monobactam originally isolated as SQ 26,180 from Chromobacterium violaceum, is the first clinically used monobactam.

## Reactions
- L-Aspartate => 4-Phospho-L-aspartate. ATP + L-Aspartate <=> ADP + 4-Phospho-L-aspartate (R00480, EC 2.7.2.4). Catalysed by aspartate kinase: LGI35_24285.
- Sulfate => Adenylyl sulfate. ATP + Sulfate <=> Diphosphate + Adenylyl sulfate (R00529, EC 2.7.7.4). Catalysed by sulfate adenylyltransferase subunit 1: LGI35_33365; sulfate adenylyltransferase subunit 2: cysD (LGI35_33370).
- Pyruvate + L-Aspartate 4-semialdehyde => (2S,4S)-4-Hydroxy-2,3,4,5-tetrahydrodipicolinate. L-Aspartate 4-semialdehyde + Pyruvate <=> (2S,4S)-4-Hydroxy-2,3,4,5-tetrahydrodipicolinate + H2O (R10147, EC 4.3.3.7). Catalysed by 4-hydroxy-tetrahydrodipicolinate synthase: LGI35_04115, dapA (LGI35_13190), LGI35_16580, dapA (LGI35_31370), LGI35_39090, LGI35_39840.
- (2S,4S)-4-Hydroxy-2,3,4,5-tetrahydrodipicolinate => 2,3,4,5-Tetrahydrodipicolinate. 2,3,4,5-Tetrahydrodipicolinate + NAD+ + H2O <=> (2S,4S)-4-Hydroxy-2,3,4,5-tetrahydrodipicolinate + NADH + H+ (R04198, EC 1.17.1.8). Catalysed by 4-hydroxy-tetrahydrodipicolinate reductase: dapB (LGI35_31345).
- (2S,4S)-4-Hydroxy-2,3,4,5-tetrahydrodipicolinate => 2,3,4,5-Tetrahydrodipicolinate. 2,3,4,5-Tetrahydrodipicolinate + NADP+ + H2O <=> (2S,4S)-4-Hydroxy-2,3,4,5-tetrahydrodipicolinate + NADPH + H+ (R04199, EC 1.17.1.8). Catalysed by 4-hydroxy-tetrahydrodipicolinate reductase: dapB.

## Other genes on the map
- LGI35_17185: aspartate-semialdehyde dehydrogenase [K00133; EC 1.2.1.11]
- LGI35_24290: aspartate-semialdehyde dehydrogenase [K00133; EC 1.2.1.11]
